Type X secretion system in Ferrigenium kumadai An22

Genome GCF_018324385.1 (Betaproteobacteria); 1 of 6 orthologous groups present.

- ZliS, Type X secretion system component, combines lysozyme-like N-acetylmuramidase GH108 and peptidoglycan hydrolase domains (COG3926): FGKAn22_RS08135 (WP_212785155.1, 177 aa)
Not found in this genome: ChiW (COG6077), ChiX (COG6078), ChiY (COG6079), ChiZ (COG6080), LydA (COG6081)
